Pathway: NOD-like receptor signaling pathway - Echinops telfairi (small Madagascar hedgehog)
KEGG pathway etf04621
Organism: Echinops telfairi (small Madagascar hedgehog) (Eukaryotes > Animals > Mammals > other Eutheria)
The steps and any description are KEGG's general ones. This genome's genes are matched to them by orthology.
Class: Organismal Systems > Immune system

Specific families of pattern recognition receptors are responsible for detecting various pathogens and generating innate immune responses. The intracellular NOD-like receptor (NLR) family contains more than 20 members in mammals and plays a pivotal role in the recognition of intracellular ligands. NOD1 and NOD2, two prototypic NLRs, sense the cytosolic presence of the bacterial peptidoglycan fragments that escaped from endosomal compartments, driving the activation of NF-{kappa}B and MAPK, cytokine production and apoptosis. On the other hand, a different set of NLRs induces caspase-1 activation through the assembly of multiprotein complexes called inflammasomes. The activated of caspase-1 regulates maturation of the pro-inflammatory cytokines IL-1B, IL-18 and drives pyroptosis.

Interactions and regulation (reference wiring, genes placed by orthology)
  SUGT1 activates NOD1.
  NOD1 activates ATG16L1 and RIPK2.
  ATG16L1 binds ATG5 and ATG12.
  ATG16L1 activates GABARAPL2 group (GABARAPL2, GABARAP, GABARAPL1, MAP1LC3B, MAP1LC3A, 101653429 [GABARAP], 105978339 [MAP1LC], 101664062 [MAP1LC]).
  ATG12 activates GABARAPL2 group.
  ATG5 binds ATG12.
  ATG5 activates GABARAPL2 group.
  RIPK2 activates IKBKG.
  IKBKG binds CHUK/IKBKB.
  CHUK/IKBKB phosphorylates NFKBIA/NFKBIB.
  NFKBIA/NFKBIB dissociates from NFKB1/RELA.
  NFKB1/RELA activates IL1B, IL18, IL6/123522712 [IL6], TNF, CXCL8, 101648039 [CXCL1_2_3]/101647727 [CXCL1_2_3], 101641002 [CCL2]/101662141 [CCL2], CCL5 and CAMP.
  RIPK2 activates TAB1/TAB2/TAB3 and TRAF3.
  TRAF3 activates IKBKE.
  IKBKE binds TBK1 and TANK.
  IKBKE activates IRF3/IRF7 by phosphorylation.
  IRF3/IRF7 activates IFNB1/101650862 [IFNA].
  TAB1/TAB2/TAB3 binds MAP3K7.
  MAP3K7 activates CHUK/IKBKB, MAPK3/MAPK1, MAPK10/MAPK9/MAPK8 and MAPK13 group (MAPK13, MAPK14, MAPK11, MAPK12) by phosphorylation.
  MAPK3/MAPK1 activates JUN by phosphorylation.
  JUN activates IL1B, IL18, IL6/123522712 [IL6], TNF, CXCL8, 101648039 [CXCL1_2_3]/101647727 [CXCL1_2_3], 101641002 [CCL2]/101662141 [CCL2], CCL5 and CAMP.
  MAPK13 group activates JUN by phosphorylation.
  MAPK10/MAPK9/MAPK8 activates JUN by phosphorylation.
  SHARPIN/RBCK1/RNF31 activates RIPK2 by ubiquitination.
  XIAP activates RIPK2 by ubiquitination.
  101655890 [BIRC2_3]/101659133 [BIRC2_3]/115869468 [BIRC2_3] activates RIPK2 by ubiquitination.
  CARD6 activates RIPK2.
  TRIP6 activates RIPK2.
  CARD9 activates RIPK2.
  TRAF2/TRAF5/TRAF6 activates RIPK2.
  TNFAIP3 activates RIPK2.
  NOD2 activates MAVS.
  MAVS activates TRAF3.
  ERBIN inhibits NOD2.
  NOD2 activates RIPK2, ATG12, ATG5 and ATG16L1.
  NLRX1 inhibits MAVS.
  ATP activates P2RX7.
  CTSB activates NLRP3.
  NLRP3 binds CARD8 and 101660779 [PYCARD].
  101660779 [PYCARD] binds 101653570 [CASP1].
  BCL2 inhibits NLRP1.
  NLRP1 binds 101660779 [PYCARD].
  101660779 [PYCARD] activates 101653570 [CASP1].
  BCL2L1/101659262 [BCL2L1] inhibits NLRP1.
  NOD2 activates NLRP1.
  IRF9 binds STAT1/STAT2.
  Calcium cation activates CASR/GPRC6A.
  CASR/GPRC6A activates PLCB3 group (PLCB3, PLCB1, PLCB4, 101650582 [PLCB]).
  PLCB3 group activates D-myo-Inositol 1,4,5-trisphosphate.
  D-myo-Inositol 1,4,5-trisphosphate activates ITPR1/ITPR2/ITPR3.
  ITPR1/ITPR2/ITPR3 activates Calcium cation.
  Calcium cation activates NLRP3.
  RNASEL activates DHX33.
  DHX33 binds MAVS.
  MAVS activates NLRP3 by binding.
  MAVS binds MFN1/MFN2.
  NEK7 activates NLRP3.
  BRCC3/101661998 [BRCC3] activates NLRP3.
  GPSM3 inhibits NLRP3.
  CASP8 activates 101653570 [CASP1].
  101653369 [CASP12] inhibits 101653570 [CASP1].
  101653056 [CASP4] activates GSDMD.
  GSDMD activates NLRP3.
  TLR4 activates TICAM1/115873309 [TRIF] and MYD88.
  TICAM1/115873309 [TRIF] activates IRF3/IRF7.
  MYD88 activates IRAK4.
  IRAK4 binds TRAF6.
  IRAK4 activates IKBKG.
  NFKBIA/NFKBIB activates NFKB1/RELA by dissociation.
  NFKB1/RELA activates NLRP3.
  TRAF6 binds IKBKG.
  IFNB1/101650862 [IFNA] activates IFNAR1/IFNAR2.
  IFNAR1/IFNAR2 activates JAK1 and TYK2.
  JAK1 binds TYK2.
  JAK1 activates STAT1/STAT2.
  NAMPT activates CYBB.
  CYBB binds 101658151 [CYBA].
  L-Homocysteine activates CYBB.
  RIPK1/RIPK3 activates DNM1L.
  TXNIP binds TXN group (TXN, TXN2, 101660138 [TXN], 105978839 [TXN], 105979871 [TXN], 101648249 [TXN], 101663538 [TXN], 105979981 [TXN], 101662809 [TXN], 101661085 [TXN], 101660941 [TXN], 101644798 [TXN], 101645150 [TXN]).
  TXNIP activates NLRP3.
  SUGT1 activates NLRP3.
  SUGT1 binds HSP90AB1/HSP90AA1/101650153 [HSP90A].
  HSP90AB1/HSP90AA1/101650153 [HSP90A] binds NLRP3.
  NLRP6 binds 101660779 [PYCARD].
  Nitric oxide inhibits NLRP3.
  101639790 [IRGM]/101641044 [IRGM] inhibits NLRP3.
  MEFV binds PSTPIP1.
  MEFV inhibits 101660779 [PYCARD].
  NAIP activates NLRC4.
  NLRC4 binds 101660779 [PYCARD].
  NLRP12 binds 101660779 [PYCARD].
  101653570 [CASP1] activates IL1B, IL18 and GSDMD.
  NLRP12 inhibits NFKB1/RELA.
  RHOA activates PKN1/PKN2.
  TP53BP1 inhibits AIM2.
  AIM2 binds 101660779 [PYCARD].
  PRKCD activates NLRC4 by phosphorylation.
  STING1 activates TBK1.
  TBK1 activates IRF3/IRF7 and NFKB1/RELA.
  NFKB1/RELA activates IFNB1/101650862 [IFNA].
  The complex of PKN1/PKN2 + YWHAE inhibits MEFV by phosphorylation.
  MEFV binds 101660779 [PYCARD].
  PSTPIP1 activates MEFV.

Genes
  NOD1 (101652070): nucleotide-binding oligomerization domain-containing protein 1 [K08727]
  RIPK2 (101659564): receptor-interacting serine/threonine-protein kinase 2 [K08846; EC 2.7.11.1]
  IKBKG (101648136): NF-kappa-B essential modulator isoform X1 [K07210]
  CHUK (101649582): inhibitor of nuclear factor kappa-B kinase subunit alpha [K04467; EC 2.7.11.10]
  IKBKB (101657011): inhibitor of nuclear factor kappa-B kinase subunit beta [K07209; EC 2.7.11.10]
  NFKBIB (101647906): NF-kappa-B inhibitor beta [K02581]
  NFKBIA (101656238): NF-kappa-B inhibitor alpha [K04734]
  NFKB1 (101662652): nuclear factor NF-kappa-B p105 subunit isoform X1 [K02580]
  RELA (101663870): transcription factor p65 [K04735]
  IL1B (101639333): interleukin-1 beta [K04519]
  IL18 (105978242): interleukin-18 [K05482]
  123522712: interleukin 6 [K05405]
  IL6 (101644240): interleukin-6 [K05405]
  TNF (101654642): tumor necrosis factor [K03156]
  CXCL8 (101664548): interleukin-8 [K10030]
  101648039: C-X-C motif chemokine 1/2/3 [K05505]
  101647727: C-X-C motif chemokine 1/2/3 [K05505]
  101641002: C-C motif chemokine 2 [K14624]
  101662141: C-C motif chemokine 2 [K14624]
  CCL5 (101645531): C-C motif chemokine 5 [K12499]
  CAMP (101641205): cathelicidin antimicrobial peptide [K13916]
  101659125: neutrophil defensin 6-like [K05230]
  115868308: beta-defensin 103A-like [K23126]
  NOD2 (101661310): nucleotide-binding oligomerization domain-containing protein 2 [K10165]
  MAP3K7 (101647452): mitogen-activated protein kinase kinase kinase 7 isoform X1 [K04427; EC 2.7.11.25]
  TAB1 (101649684): TGF-beta-activated kinase 1 and MAP3K7-binding protein 1 [K04403]
  TAB2 (101642439): TGF-beta-activated kinase 1 and MAP3K7-binding protein 2 [K04404]
  TAB3 (101640111): TGF-beta-activated kinase 1 and MAP3K7-binding protein 3 [K12793]
  MAPK3 (101648971): mitogen-activated protein kinase 3 [K04371; EC 2.7.11.24]
  MAPK1 (101661786): mitogen-activated protein kinase 1 [K04371; EC 2.7.11.24]
  MAPK10 (101654493): mitogen-activated protein kinase 10 isoform X1 [K04440; EC 2.7.11.24]
  MAPK9 (101653598): mitogen-activated protein kinase 9 isoform X1 [K04440; EC 2.7.11.24]
  MAPK8 (101645489): mitogen-activated protein kinase 8 isoform X1 [K04440; EC 2.7.11.24]
  MAPK13 (101657745): mitogen-activated protein kinase 13 [K04441; EC 2.7.11.24]
  MAPK14 (101656204): mitogen-activated protein kinase 14 isoform X1 [K04441; EC 2.7.11.24]
  MAPK11 (101653430): mitogen-activated protein kinase 11 [K04441; EC 2.7.11.24]
  MAPK12 (101653940): mitogen-activated protein kinase 12 isoform X1 [K04441; EC 2.7.11.24]
  JUN (101656959): transcription factor AP-1 [K04448]
  ATG16L1 (101659819): LOW QUALITY PROTEIN: autophagy-related protein 16-1 [K17890]
  ATG5 (101655379): autophagy protein 5 [K08339]
  ATG12 (101650353): ubiquitin-like protein ATG12 isoform X1 [K08336]
  101653429: gamma-aminobutyric acid receptor-associated protein-like [K08341]
  GABARAPL2 (105978814): gamma-aminobutyric acid receptor-associated protein-like 2 [K08341]
  GABARAP (101646927): gamma-aminobutyric acid receptor-associated protein [K08341]
  GABARAPL1 (101640345): gamma-aminobutyric acid receptor-associated protein-like 1 [K08341]
  MAP1LC3B (101661311): microtubule-associated proteins 1A/1B light chain 3B [K10435]
  105978339: microtubule-associated proteins 1A/1B light chain 3B [K10435]
  101664062: microtubule-associated proteins 1A/1B light chain 3C-like [K10435]
  MAP1LC3A (101662715): microtubule-associated proteins 1A/1B light chain 3A [K10435]
  SUGT1 (101655770): protein SGT1 homolog [K12795]
  SHARPIN (101654451): sharpin [K20894]
  RBCK1 (101649553): ranBP-type and C3HC4-type zinc finger-containing protein 1 [K10630; EC 2.3.2.31]
  RNF31 (101641682): E3 ubiquitin-protein ligase RNF31 [K11974; EC 2.3.2.31]
  XIAP (101662600): E3 ubiquitin-protein ligase XIAP [K04725; EC 2.3.2.27]
  CARD6 (101654991): caspase recruitment domain-containing protein 6 [K12797]
  TRIP6 (101650131): thyroid receptor-interacting protein 6 [K12792]
  ERBIN (101640478): erbin [K12796]
  101655890: baculoviral IAP repeat-containing protein 2/3 [K16060]
  101659133: baculoviral IAP repeat-containing protein 2/3 [K16060]
  115869468: baculoviral IAP repeat-containing protein 2/3 [K16060]
  TRAF2 (101643556): TNF receptor-associated factor 2 [K03173; EC 2.3.2.27]
  TRAF5 (101655200): TNF receptor-associated factor 5 [K09849]
  TRAF6 (101658809): TNF receptor-associated factor 6 [K03175; EC 2.3.2.27]
  CARD9 (101651114): caspase recruitment domain-containing protein 9 isoform X1 [K12794]
  TNFAIP3 (101651870): tumor necrosis factor alpha-induced protein 3 [K11859; EC 3.4.19.12]
  MAVS (101663462): mitochondrial antiviral-signaling protein [K12648]
  TRAF3 (101663779): TNF receptor-associated factor 3 isoform X1 [K03174]
  TBK1 (101649686): serine/threonine-protein kinase TBK1 [K05410; EC 2.7.11.10]
  IKBKE (101647812): inhibitor of nuclear factor kappa-B kinase subunit epsilon isoform X1 [K07211; EC 2.7.11.10]
  TANK (101651972): TRAF family member-associated NF-kappa-B activator [K12650]
  IRF3 (101651495): interferon regulatory factor 3 isoform X1 [K05411]
  IRF7 (101647709): interferon regulatory factor 7 [K09447]
  101650862: interferon alpha [K05414]
  IFNB1 (101650550): interferon beta [K05415]
  NLRX1 (101658507): NLR family member X1 [K12653]
  ANTXR1 (101661956): anthrax toxin receptor 1 [K20909]
  ANTXR2 (101662435): anthrax toxin receptor 2 [K20909]
  NLRP1 (101656036): NACHT, LRR and PYD domains-containing protein 1 [K12798]
  101660779: apoptosis-associated speck-like protein containing a CARD [K12799]
  101653570: caspase-1 [K01370; EC 3.4.22.36]
  BCL2 (101659722): apoptosis regulator Bcl-2 [K02161]
  BCL2L1 (101644838): bcl-2-like protein 1 isoform X1 [K04570]
  101659262: bcl-2-like protein 1 [K04570]
  CTSB (101644265): cathepsin B isoform X1 [K01363; EC 3.4.22.1]
  NLRP3 (101662492): NACHT, LRR and PYD domains-containing protein 3 [K12800]
  PANX1 (101638177): pannexin-1 [K03443]
  P2RX7 (101639980): P2X purinoceptor 7 isoform X1 [K05220]
  TRPM2 (101644187): transient receptor potential cation channel subfamily M member 2 [K04977; EC 3.6.1.13]
  TRPM7 (101660894): transient receptor potential cation channel subfamily M member 7 [K04982; EC 2.7.11.1]
  TRPV2 (101649940): transient receptor potential cation channel subfamily V member 2 isoform X2 [K04971]
  CASR (101644174): extracellular calcium-sensing receptor [K04612]
  GPRC6A (101641402): G-protein coupled receptor family C group 6 member A isoform X1 [K04622]
  PLCB3 (101651304): 1-phosphatidylinositol 4,5-bisphosphate phosphodiesterase beta-3 isoform X1 [K05858; EC 3.1.4.11]
  101650582: 1-phosphatidylinositol 4,5-bisphosphate phosphodiesterase beta-2 [K05858; EC 3.1.4.11]
  PLCB1 (101647679): 1-phosphatidylinositol 4,5-bisphosphate phosphodiesterase beta-1 [K05858; EC 3.1.4.11]
  PLCB4 (101656854): 1-phosphatidylinositol 4,5-bisphosphate phosphodiesterase beta-4 isoform X3 [K05858; EC 3.1.4.11]
  ITPR1 (101654141): inositol 1,4,5-trisphosphate receptor type 1 [K04958]
  ITPR2 (101638553): inositol 1,4,5-trisphosphate receptor type 2 [K04959]
  ITPR3 (101657031): inositol 1,4,5-trisphosphate receptor type 3 [K04960]
  VDAC1 (101656727): voltage-dependent anion-selective channel protein 1 [K05862]
  101653907: voltage-dependent anion-selective channel protein 1-like [K05862]
  VDAC2 (101649902): voltage-dependent anion-selective channel protein 2 [K15040]
  VDAC3 (101642569): voltage-dependent anion-selective channel protein 3 isoform X2 [K15041]
  MCU (101640880): calcium uniporter protein, mitochondrial [K20858]
  101643318: 2'-5'-oligoadenylate synthase 3 [K14216; EC 2.7.7.84]
  OAS2 (101643629): 2'-5'-oligoadenylate synthase 2 [K14216; EC 2.7.7.84]
  RNASEL (101662447): 2-5A-dependent ribonuclease [K01165]
  DHX33 (101641379): ATP-dependent RNA helicase DHX33 [K17820; EC 5.6.2.6]
  MFN1 (101657627): mitofusin-1 [K21356; EC 3.6.5.-]
  MFN2 (101661936): mitofusin-2 [K06030; EC 3.6.5.-]
  RIPK1 (101652750): receptor-interacting serine/threonine-protein kinase 1 [K02861; EC 2.7.11.1]
  RIPK3 (101639698): receptor-interacting serine/threonine-protein kinase 3 [K08847; EC 2.7.11.1]
  DNM1L (101650823): dynamin-1-like protein isoform X1 [K17065; EC 3.6.5.5]
  NAMPT (101661399): nicotinamide phosphoribosyltransferase [K03462; EC 2.4.2.12]
  CYBB (101640739): cytochrome b-245 heavy chain [K21421; EC 1.-.-.-]
  101658151: cytochrome b-245 light chain [K08009]
  TXNIP (101656257): thioredoxin-interacting protein [K20910]
  101660138: thioredoxin-like [K03671]
  TXN (123522433): thioredoxin [K03671]
  105978839: thioredoxin-like [K03671]
  105979871: thioredoxin-like [K03671]
  101648249: thioredoxin-like isoform X1 [K03671]
  101663538: thioredoxin, mitochondrial-like [K03671]
  105979981: thioredoxin [K03671]
  101662809: thioredoxin-like [K03671]
  101661085: thioredoxin-like [K03671]
  101660941: thioredoxin-like [K03671]
  101644798: thioredoxin-like [K03671]
  TXN2 (101658544): thioredoxin, mitochondrial [K03671]
  101645150: thioredoxin-like [K03671]
  NEK7 (101655097): serine/threonine-protein kinase Nek7 isoform X1 [K20876; EC 2.7.11.34]
  101661998: lys-63-specific deubiquitinase BRCC36-like [K11864; EC 3.4.19.-]
  BRCC3 (101641396): lys-63-specific deubiquitinase BRCC36 isoform X1 [K11864; EC 3.4.19.-]
  HSP90AB1 (101649746): heat shock protein HSP 90-beta [K04079]
  101650153: LOW QUALITY PROTEIN: heat shock protein HSP 90-beta-like [K04079]
  HSP90AA1 (101639274): heat shock protein HSP 90-alpha [K04079]
  CARD8 (101643213): LOW QUALITY PROTEIN: caspase recruitment domain-containing protein 8 [K12801]
  GPSM3 (101664367): G-protein-signaling modulator 3 isoform X2 [K15838]
  101639790: immunity-related GTPase family M protein 1-like [K14139; EC 3.6.5.-]
  101641044: immunity-related GTPase family M protein-like [K14139; EC 3.6.5.-]
  MEFV (101659213): pyrin [K12803]
  PSTPIP1 (101641657): proline-serine-threonine phosphatase-interacting protein 1 [K12804]
  CASP8 (101638051): caspase-8 [K04398; EC 3.4.22.61]
  101653369: caspase-12 [K04741; EC 3.4.22.-]
  NLRP6 (101643271): NACHT, LRR and PYD domains-containing protein 6 [K20863]
  NLRP12 (101640753): NACHT, LRR and PYD domains-containing protein 12 [K20865]
  NAIP (101662239): baculoviral IAP repeat-containing protein 1 [K12807]
  NLRC4 (101662272): NLR family CARD domain-containing protein 4 [K12805]
  PRKCD (101650810): protein kinase C delta type [K06068; EC 2.7.11.13]
  101662405: guanylate-binding protein 1-like [K20897]
  AIM2 (101661252): LOW QUALITY PROTEIN: interferon-inducible protein AIM2 [K12966]
  TP53BP1 (101643206): TP53-binding protein 1 isoform X1 [K20915]
  RHOA (101662299): transforming protein RhoA [K04513]
  PKN1 (101645165): serine/threonine-protein kinase N1 [K06071; EC 2.7.11.13]
  PKN2 (101663373): LOW QUALITY PROTEIN: serine/threonine-protein kinase N2 [K23691; EC 2.7.11.13]
  YWHAE (101644365): 14-3-3 protein epsilon [K06630]
  GBP1 (101642829): guanylate-binding protein 1 [K20899]
  101662091: guanylate-binding protein 4 [K20899]
  101653056: caspase-4 isoform X1 [K04394; EC 3.4.22.57, 3.4.22.64]
  GSDMD (101661042): gasdermin-D [K20917]
  IFNAR1 (101640204): interferon alpha/beta receptor 1 [K05130]
  IFNAR2 (101639566): interferon alpha/beta receptor 2 isoform X1 [K05131]
  JAK1 (101664197): tyrosine-protein kinase JAK1 isoform X1 [K11217; EC 2.7.10.2]
  TYK2 (101663486): non-receptor tyrosine-protein kinase TYK2 isoform X1 [K11219; EC 2.7.10.2]
  STAT1 (101650838): signal transducer and activator of transcription 1-alpha/beta [K11220]
  STAT2 (101661602): signal transducer and activator of transcription 2 isoform X1 [K11221]
  IRF9 (101663983): LOW QUALITY PROTEIN: interferon regulatory factor 9 [K04693]
  TLR4 (101660600): toll-like receptor 4 [K10160]
  TICAM1 (101649346): TIR domain-containing adapter molecule 1 [K05842]
  115873309: toll-like receptor adapter molecule 1 [K05842]
  MYD88 (101644448): myeloid differentiation primary response protein MyD88 [K04729]
  IRAK4 (101643108): interleukin-1 receptor-associated kinase 4 isoform X2 [K04733; EC 2.7.11.1]
  STING1 (101649228): stimulator of interferon genes protein [K12654]

Compounds on the reference map, across all species
ATP; Calcium cation; L-Homocysteine; Potassium cation; Nitric oxide; D-myo-Inositol 1,4,5-trisphosphate

Related pathways
  MAPK signaling pathway; NF-kappa B signaling pathway; Autophagy - animal; Toll-like receptor signaling pathway
